Transport, extracellular in Oceanospirillum beijerinckii DSM 7166
Subsystem of EMBL GEMs Oceanospirillum beijerinckii DSM 7166, a genome-scale metabolic model of Oceanospirillum beijerinckii DSM 7166. It holds 20 reactions and 23 genes.
The model file names no subsystems; reactions are grouped by the subsystem or pathway that their identifiers have in BiGG, VMH, KEGG or MetaCyc, so a group may be only a fragment of its pathway.

reaction | equation | compartment | EC | gene rule | PMID
ACALDt: Acetaldehyde reversible transport | Acetaldehyde [extracellular space] <=> Acetaldehyde [cytosol] | several | - | none (spontaneous) | -
ALAt2r: L alanine reversible transport via proton symport | L-Alanine [extracellular space] + H+ [extracellular space] <=> L-Alanine [cytosol] + H+ [cytosol] | several | - | WP_028299002.1 | -
ALAt4: Alanine-Sodium symporter | L-Alanine [extracellular space] + Sodium [extracellular space] => L-Alanine [cytosol] + Sodium [cytosol] | several | - | WP_028302619.1 | -
BZt: Benzoate transport (diffusion) | Benzoate [extracellular space] <=> Benzoate [cytosol] | several | - | none (spontaneous) | -
CHLt2: Choline transport via proton symport | Choline [extracellular space] + H+ [extracellular space] <=> Choline [cytosol] + H+ [cytosol] | several | - | WP_028300231.1 | -
CO2t: CO2 transporter via diffusion | CO2 [extracellular space] <=> CO2 [cytosol] | several | - | none (spontaneous) | -
ETHAt: Ethanolamine transport via diffusion  extracellular | Ethanolamine [extracellular space] <=> Ethanolamine [cytosol] | several | - | - | -
H2Ot: H2O transport via diffusion | H2O [extracellular space] <=> H2O [cytosol] | several | - | none (spontaneous) | -
H2St | Hydrogen sulfide [extracellular space] <=> Hydrogen sulfide [cytosol] | several | - | none (spontaneous) | -
Kt2r: Potassium reversible transport  via proton symport | H+ [extracellular space] + Potassium [extracellular space] => H+ [cytosol] + Potassium [cytosol] | several | - | WP_028299871.1 or WP_051227260.1 | -
NAt3_1: Sodium proton antiporter  HNA is 11 | Sodium [cytosol] + H+ [extracellular space] => H+ [cytosol] + Sodium [extracellular space] | several | - | WP_028299170.1 or WP_028302301.1 or WP_028302302.1 or WP_028302303.1 or WP_028302306.1 or WP_036567108.1 | -
NAt3_15: Sodium proton antiporter (H:NA is 1.5) | 2 Sodium [cytosol] + 3 H+ [extracellular space] => 3 H+ [cytosol] + 2 Sodium [extracellular space] | several | - | WP_028299677.1 | -
NH4t: Ammonia reversible transport | Ammonium [extracellular space] <=> Ammonium [cytosol] | several | - | WP_028299928.1 or WP_084623850.1 (can also be spontaneous) | -
O2t: O2 transport  diffusion | O2 [extracellular space] <=> O2 [cytosol] | several | - | none (spontaneous) | -
PIt2r: Phosphate reversible transport via symport | H+ [extracellular space] + Phosphate [extracellular space] <=> H+ [cytosol] + Phosphate [cytosol] | several | - | WP_028299743.1 or WP_028300669.1 or WP_028301459.1 or WP_028302180.1 | -
PROt2r: L proline reversible transport via proton symport | H+ [extracellular space] + L-Proline [extracellular space] <=> H+ [cytosol] + L-Proline [cytosol] | several | - | WP_028299471.1 or WP_051227564.1 | -
PROt4: Na+/Proline-L symporter | Sodium [extracellular space] + L-Proline [extracellular space] => Sodium [cytosol] + L-Proline [cytosol] | several | - | WP_028299471.1 | -
SPMDt3: Spermidine transport out via proton antiport | Spermidine [cytosol] + H+ [extracellular space] => H+ [cytosol] + Spermidine [extracellular space] | several | - | WP_028299904.1 | -
URAt: Uracil transport via facilated diffusion | Uracil [extracellular space] <=> Uracil [cytosol] | several | - | WP_028300111.1 | -
UREAt: Urea transport via facilitate diffusion | Urea [extracellular space] <=> Urea [cytosol] | several | - | WP_084623831.1 | -